EMBL GEMs Oceanicola litoreus DSM 29440: Carbohydrates and related molecules
Organism: Oceanicola litoreus DSM 29440
9 reactions and 7 genes.
The model file names no subsystems; reactions are grouped by the subsystem or pathway that their identifiers have in BiGG, VMH, KEGG or MetaCyc, so a group may be only a fragment of its pathway.

- H2O + Nicotinamide adenine dinucleotide + Propanal => 2 H+ + Nicotinamide adenine dinucleotide - reduced + Propionate (n-C3:0) in the cytosol. Aldehyde dehydrogenase  propanal  NAD, encoded by WP_074256440.1.
- H2O + Nicotinamide adenine dinucleotide + Aminoacetaldehyde => Glycine + H+ + Nicotinamide adenine dinucleotide - reduced in the cytosol. Aldehyde dehydrogenase  aminoacetaldehyde  NAD, encoded by WP_074256440.1.
- H2O + Formamide => Formate + Ammonium in the cytosol. FORAMD (EC 3.5.1.49), encoded by WP_084193017.1.
- D Galactarate => H2O + 5 Dehydro 4 deoxy D glucarate in the cytosol. Galactarate dehydratase (EC 4.2.1.42), encoded by WP_074256844.1.
- 5 Dehydro 4 deoxy D glucarate => Pyruvate + 2 Hydroxy 3 oxopropanoate in the cytosol. 5 dehydro 4 deoxyglucarate aldolase (EC 4.1.2.20), no gene assigned.
- (R)-Glycerate + Nicotinamide adenine dinucleotide <=> H+ + Nicotinamide adenine dinucleotide - reduced + 2 Hydroxy 3 oxopropanoate in the cytosol. 2 hydroxy 3 oxopropionate reductase  NAD (EC 1.1.1, 1.1.1.60), encoded by WP_074255552.1.
- D-Glucarate => H2O + 5 Dehydro 4 deoxy D glucarate in the cytosol. Glucarate dehydratase (EC 4.2.1.40), encoded by WP_074256119.1.
- 2 H2O + Dextrin => 2 D-Glucose in the cytosol. Maltodextrin glucosidase  dextrin, encoded by WP_084192940.1.
- H+ + L-tartrate => CO2 + (R)-Glycerate in the cytosol. Tartrate decarboxylase (EC 4.1.1.73), encoded by WP_074256799.1.